Dimethylallyl diphosphate biosynthesis in Candida tropicalis MYA-3404

Class: Isoprenoid biosynthesis. Proteins placed by automatic annotation (unreviewed entries).

Sub-pathway: dimethylallyl diphosphate from isopentenyl diphosphate
Step 1 of 1: isopentenyl-diphosphate Delta-isomerase (EC 5.3.3.2). Genes: CTRG_00166 (C5M277)
  isopentenyl diphosphate = dimethylallyl diphosphate [RHEA:23284]
